Guanine degradation in Takifugu rubripes

Class: Purine metabolism. Proteins placed by automatic annotation (unreviewed entries).

Sub-pathway: xanthine from guanine
Step 1 of 1: guanine deaminase (EC 3.5.4.3). Genes: gda (A0A674MB57)
  guanine + H2O + H(+) = xanthine + NH4(+) [RHEA:14665]
